Organism: Solanum tuberosum
Source: MapMan bin assignment (Mercator4 v7, UniTato)

Genes assigned to this bin (1):
- Soltu.DM.02G033520

MapMan bin: RNA biosynthesis > RNA polymerase II-dependent transcription > transcription co-activation > SAGA histone acetyltransferase complex > HAT histone acetyltransferase module > component *(SGF29)
Identifier: 14.3.4.3.1.4
Parent bin: RNA biosynthesis > RNA polymerase II-dependent transcription > transcription co-activation > SAGA histone acetyltransferase complex > HAT histone acetyltransferase module
